Organism: Rattus norvegicus (translated from human by orthology)
Evidence: text mining, prediction, high-throughput screens or automatic expansion of pathway diagrams; not curated as such by hand

Text-mined or predicted regulation:
Transcription factors without a cited paper, each regulates transcription of [this gene product]: A0A8I5ZMQ8, A6IHU9, Egr1, Ets1, Foxp1, Tfap2c [PAZAR, DoRothEA confidence D]; A0A8I6AEB9 [ReMap, DoRothEA confidence D]; Suz12 [ENCODE-proximal]

Target: Slc32a1
Identifier: O35458
Protein name: Vesicular inhibitory amino acid transporter